Organism: Lampropedia puyangensis. Proteins placed by automatic annotation (unreviewed entries).

Sub-pathway: protoheme from protoporphyrin-IX
Step 1 of 1: protoporphyrin ferrochelatase (EC 4.98.1.1); coproporphyrin ferrochelatase (EC 4.99.1.9). Genes: hemH (E9531_04925, A0A4S8F9B6)
  heme b + 2 H(+) = protoporphyrin IX + Fe(2+) [RHEA:22584]
  Fe-coproporphyrin III + 2 H(+) = coproporphyrin III + Fe(2+) [RHEA:49572]

Pathway: protoheme biosynthesis (porphyrin-containing compound metabolism) in Lampropedia puyangensis.
